Organism: Actinidia chinensis
Source: MapMan bin assignment (PLAZA 5.0)

Genes assigned to this bin (58):
Actinidia31417 Actinidia35866 Actinidia36498 Actinidia36585 Actinidia12266 Actinidia35004 Actinidia13559 Actinidia05518 Actinidia39848 Actinidia40108 Actinidia17223 Actinidia15295 Actinidia38783 Actinidia34650 Actinidia08525 Actinidia38131 Actinidia09099 Actinidia29094 Actinidia11579 Actinidia26225 Actinidia21957 Actinidia38765 Actinidia14080 Actinidia24218 Actinidia17555
Actinidia36495 Actinidia38214 Actinidia25031 Actinidia19969 Actinidia04501 Actinidia16062 Actinidia38149 Actinidia36369 Actinidia17682 Actinidia11853 Actinidia36629 Actinidia00824 Actinidia22789 Actinidia29005 Actinidia30914 Actinidia23799 Actinidia35125 Actinidia39200 Actinidia03348 Actinidia27955 Actinidia21271 Actinidia24800 Actinidia05909 Actinidia39834 Actinidia27349
Actinidia20578 Actinidia03670 Actinidia15459 Actinidia23990 Actinidia22704 Actinidia02579 Actinidia09283 Actinidia35980

MapMan bin: Multi-process regulation > calcium-dependent signalling > calcium sensor (CML)
Identifier: 27.7.2
Parent bin: Multi-process regulation > calcium-dependent signalling
